L-proline biosynthesis in Microthlaspi erraticum

Class: Amino-acid biosynthesis. Proteins placed by automatic annotation (unreviewed entries).

Sub-pathway: L-glutamate 5-semialdehyde from L-glutamate
Step 2 of 2: glutamate-5-semialdehyde dehydrogenase (EC 1.2.1.41); glutamate 5-kinase (EC 2.7.2.11). Genes: MERR_LOCUS16230 (A0A6D2IVN1), MERR_LOCUS47608 (A0A6D2LJB6)
  L-glutamate 5-semialdehyde + phosphate + NADP(+) = L-glutamyl 5-phosphate + NADPH + H(+) [RHEA:19541]
  L-glutamate + ATP = L-glutamyl 5-phosphate + ADP [RHEA:14877]

Sub-pathway: L-glutamate 5-semialdehyde from L-ornithine
Step 1 of 1: ornithine aminotransferase (EC 2.6.1.13). Genes: MERR_LOCUS7672 (A0A6D2HXF9)
  a 2-oxocarboxylate + L-ornithine = L-glutamate 5-semialdehyde + an L-alpha-amino acid [RHEA:13877]

Sub-pathway: L-proline from L-glutamate 5-semialdehyde
Step 1 of 1: pyrroline-5-carboxylate reductase (EC 1.5.1.2). Genes: MERR_LOCUS18606 (A0A6D2IUM4)
  L-proline + NAD(+) = (S)-1-pyrroline-5-carboxylate + NADH + 2 H(+) [RHEA:14105]
  L-proline + NADP(+) = (S)-1-pyrroline-5-carboxylate + NADPH + 2 H(+) [RHEA:14109]
